Organism: Lotus japonicus
Source: MapMan bin assignment (PLAZA 5.0)

Genes assigned to this bin (3):
- LjContig00103g0024207
- Lj4g0019824
- Lj2g0016937

MapMan bin: Photosynthesis > photophosphorylation > photosystem II > PS-II complex > oxygen-evolving center (OEC) extrinsic components > component OEC33/PsbO
Identifier: 1.1.1.2.2.1
Parent bin: Photosynthesis > photophosphorylation > photosystem II > PS-II complex > oxygen-evolving center (OEC) extrinsic components
